Pathway: Glutathione metabolism - Bilophila wadsworthia
KEGG pathway bws00480
Organism: Bilophila wadsworthia (Prokaryotes > Bacteria > Thermodesulfobacteriota > Bilophila)
Derived from the reference map by orthology, which does not show that the pathway is active here.
Only part of this genome's gene assignments is listed here.
Class: Metabolism > Metabolism of other amino acids

[Reactions]
* NADP+ => NADPH. Isocitrate + NADP+ <=> 2-Oxoglutarate + CO2 + NADPH + H+ (R00267, EC 1.1.1.42). Catalysed by isocitrate dehydrogenase: WCP94_000927.
